A KEGG organism pathway
Organism: Luminiphilus sp. nBUS_16 (Prokaryotes > Bacteria > other Gammaproteobacteria > Cellvibrionales)
Genes are placed on KEGG's reference pathway by orthology. The organism may not use every step.
Only part of this genome's gene assignments is listed here.

## Genes
  gspG (ACMAY6_03795): general secretion pathway protein G [K02456]
  gspG (ACMAY6_11580): general secretion pathway protein G [K02456]
  secG (ACMAY6_12655): preprotein translocase subunit SecG [K03075]

The pathway described above: Bacterial secretion system - Luminiphilus sp. nBUS_16
KEGG pathway lun03070
Class: Environmental Information Processing > Membrane transport

Gram-negative bacteria secrete a wide range of proteins whose functions include biogenesis of organelles, such as pilli and flagella, nutrient acquisition, virulence, and efflux of drugs and other toxins. Six distinct secretion systems have been shown to mediate protein export through the inner and outer membranes of Gram-negative bacteria. These pathways are highly conserved throughout the Gram-negative bacterial species. In Gram-positive bacteria, secreted proteins are commonly translocated across the single membrane by the Sec pathway or the two-arginine (Tat) pathway.
